A KEGG organism pathway
Organism: Finegoldia magna (Prokaryotes > Bacteria > other Bacillota > Finegoldia)
Projected from a reference pathway through KEGG orthologs, so not all of it need apply to this organism.

[Reaction sequence 1 (genes listed for only part of it)]
(1) CO2 + D-Ribulose 1,5-bisphosphate => 3-Phospho-D-glycerate. Reaction R00024. No gene is listed for this step.
(2) 3-Phospho-D-glycerate => 3-Phospho-D-glyceroyl phosphate. ATP + 3-Phospho-D-glycerate <=> ADP + 3-Phospho-D-glyceroyl phosphate (R01512, EC 2.7.2.3). Catalysed by phosphoglycerate kinase: FMG_0792.
(3) 3-Phospho-D-glyceroyl phosphate => D-Glyceraldehyde 3-phosphate. Reaction R01061 or R01063. No gene is listed for this step.
(4) D-Glyceraldehyde 3-phosphate <=> Glycerone phosphate (R01015, EC 5.3.1.1). Catalysed by triosephosphate isomerase (TIM): FMG_0791.
(5) D-Glyceraldehyde 3-phosphate + Glycerone phosphate => D-Fructose 1,6-bisphosphate. D-Fructose 1,6-bisphosphate <=> Glycerone phosphate + D-Glyceraldehyde 3-phosphate (R01068, EC 4.1.2.13). Catalysed by fructose-bisphosphate aldolase, class II: FMG_1283.
(6) D-Fructose 1,6-bisphosphate => D-Fructose 6-phosphate. D-Fructose 1,6-bisphosphate + H2O <=> D-Fructose 6-phosphate + Orthophosphate (R00762, EC 3.1.3.11). Catalysed by fructose-1,6-bisphosphatase III: FMG_0509.
(7) D-Fructose 6-phosphate + D-Glyceraldehyde 3-phosphate <=> D-Erythrose 4-phosphate + D-Xylulose 5-phosphate (R01067, EC 2.2.1.1). Catalysed by transketolase: FMG_0796.
(8) D-Erythrose 4-phosphate + Glycerone phosphate => Sedoheptulose 1,7-bisphosphate. Sedoheptulose 1,7-bisphosphate <=> Glycerone phosphate + D-Erythrose 4-phosphate (R01829, EC 4.1.2.13). Catalysed by fructose-bisphosphate aldolase, class II: FMG_1283.
(9) From the product of step 7: D-Erythrose 4-phosphate + D-Fructose 6-phosphate => Sedoheptulose 7-phosphate + D-Glyceraldehyde 3-phosphate. Sedoheptulose 7-phosphate + D-Glyceraldehyde 3-phosphate <=> D-Erythrose 4-phosphate + D-Fructose 6-phosphate (R08575, EC 2.2.1.2). Catalysed by transaldolase: FMG_1537.
(10) From the product of step 8: Sedoheptulose 1,7-bisphosphate => Sedoheptulose 7-phosphate. Reaction R01845. No gene is listed for this step.
(11) Sedoheptulose 7-phosphate + D-Glyceraldehyde 3-phosphate <=> D-Ribose 5-phosphate + D-Xylulose 5-phosphate (R01641, EC 2.2.1.1). Catalysed by transketolase: FMG_0796.
(12) D-Ribose 5-phosphate <=> D-Ribulose 5-phosphate (R01056, EC 5.3.1.6). Catalysed by ribose 5-phosphate isomerase B: FMG_0342.
(13) From the product of step 11: D-Xylulose 5-phosphate => D-Ribulose 5-phosphate. D-Ribulose 5-phosphate <=> D-Xylulose 5-phosphate (R01529, EC 5.1.3.1). Catalysed by ribulose-phosphate 3-epimerase: FMG_0669.
(14) D-Ribulose 5-phosphate => D-Ribulose 1,5-bisphosphate. Reaction R01523. No gene is listed for this step.

[Further reactions]
  Pyruvate => Phosphoenolpyruvate. ATP + Pyruvate + Orthophosphate <=> AMP + Phosphoenolpyruvate + Diphosphate (R00206, EC 2.7.9.1). Catalysed by pyruvate, orthophosphate dikinase: FMG_0800.

This pathway is Carbon fixation in photosynthetic organisms - Finegoldia magna.
KEGG pathway fma00710
Class: Metabolism > Energy metabolism
